Organism: Microbacterium hatanonis. Proteins placed by automatic annotation (unreviewed entries).

Sub-pathway: CDP-diacylglycerol from sn-glycerol 3-phosphate
Step 3 of 3: phosphatidate cytidylyltransferase (EC 2.7.7.41). Genes: FVP77_07600 (A0A5C8I3P9)
  a 1,2-diacyl-sn-glycero-3-phosphate + CTP + H(+) = a CDP-1,2-diacyl-sn-glycerol + diphosphate [RHEA:16229]

Pathway: CDP-diacylglycerol biosynthesis (phospholipid metabolism) in Microbacterium hatanonis.
